Organism: Leifsonia soli. Proteins placed by automatic annotation (unreviewed entries).

Sub-pathway: S-adenosyl-L-methionine from L-methionine
Step 1 of 1: methionine adenosyltransferase (EC 2.5.1.6). Genes: metK (BJ963_001188, A0A852SX58)
  L-methionine + ATP + H2O = S-adenosyl-L-methionine + phosphate + diphosphate [RHEA:21080]

Pathway: S-adenosyl-L-methionine biosynthesis (amino-acid biosynthesis) in Leifsonia soli.
